Target: Trim16
Organism: Mus musculus (translated from human by orthology)
Identifier: Q5SVT2

Regulation collected from pathway and interaction resources:
1. Signalling regulators without a cited paper, each activates Trim16: Lck [Wang]; Pak1 [PhosphoNetworks, Wang]
2. Ar (Androgen receptor) regulates transcription of Trim16 [HTRIdb; PMID 20610535]
3. E2f4 (Transcription factor E2F4) regulates transcription of Trim16 [HTRIdb; PMID 17531812]
4. Esr1 (Estrogen receptor) induces transcription of Trim16 [DoRothEA-A, HTRI, HTRIdb, PAZAR, DoRothEA confidence A; PMID 20034404]
5. Foxp3 (Forkhead box protein P3) regulates transcription of Trim16 [HTRIdb; PMID 20554955]
6. Binding partners, no direction known: Setdb1 [HPRD, SPIKE; PMID 16169070]